Pyrroloquinoline quinone biosynthesis in Profundibacter amoris

Class: Cofactor biosynthesis. Proteins placed by automatic annotation (unreviewed entries).

Member: pyrroloquinoline-quinone synthase (EC 1.3.3.11). Genes: pqqC (BAR1_01225, A0A347UCV1)
  6-(2-amino-2-carboxyethyl)-7,8-dioxo-1,2,3,4,7,8-hexahydroquinoline-2,4-dicarboxylate + 3 O2 = pyrroloquinoline quinone + 2 H2O2 + 2 H2O + H(+) [RHEA:10692]
Member: PqqA peptide cyclase (EC 1.21.98.4). Genes: pqqE (BAR1_01235, A0A347UCV3)
  [PQQ precursor protein] + S-adenosyl-L-methionine = E-Y cross-linked-[PQQ precursor protein] + 5'-deoxyadenosine + L-methionine + H(+) [RHEA:56836]
Other members. Genes: pqqA (BAR1_01215, A0A347UCU9), pqqB (BAR1_01220, A0A347UCV0), pqqD (BAR1_01230, A0A347UCV2)
